A KEGG organism pathway
Organism: Vulcanisaeta moutnovskia (Prokaryotes > Archaea > Thermoproteota > Vulcanisaeta)
Genes are placed on KEGG's reference pathway by orthology. The organism may not use every step.

Interactions and regulation (reference wiring, genes placed by orthology):
* Key: -> activation, -| inhibition, => induced expression, =| repressed expression, --- binding, -+- dissociation, ..> indirect effect, -/- lost interaction, ... state change.
* Molybdate/Tungstate is linked to the complex of VMUT_1779 [wtpC] + VMUT_0337 [wtpB]/VMUT_1778 [wtpB] + VMUT_0338 [wtpA]/VMUT_1777 [wtpA] (relation type not given)
* Galactose oligosaccharide/Cyclomaltodextrin/Maltodextrin is linked to the complex of VMUT_0409 [ganQ] + VMUT_0410 [ganP] + VMUT_0411 [cycB] (relation type not given)
* D-Glucose/L-Arabinose is linked to the complex of VMUT_1260 [glcV] + VMUT_1259 [glcU] + VMUT_1258 [glcT] + VMUT_1257 [glcS] (relation type not given)
* AI-2/D-Ribose/D-Xylose is linked to the complex of VMUT_1249 [rbsA] + VMUT_1248 [rbsC] + VMUT_1250 [rbsB] (relation type not given)
* Biotin is linked to VMUT_2084 [ecfT] (relation type not given)

Genes:
* VMUT_0338: ABC-type molybdate transport system periplasmic component-like protein [K15495]
* VMUT_1777: ABC-type molybdate transport system periplasmic component-like protein [K15495]
* VMUT_0337: binding-protein-dependent transport systems inner membrane component [K15496]
* VMUT_1778: binding-protein-dependent transport systems inner membrane component [K15496]
* VMUT_1779: ABC transporter related protein [K15497; EC 7.3.2.5, 7.3.2.6]
* VMUT_0411: sugar-binding periplasmic protein [K15770]
* VMUT_0410: inner membrane protein of trehalose/maltose (malF) related protein [K15771]
* VMUT_0409: sugar transport system permease protein [K15772]
* VMUT_1257: Arabinose ABC transporter, arabinose binding protein [K10196]
* VMUT_1258: Arabinose ABC transporter, permease [K10197]
* VMUT_1259: Arabinose ABC transporter, permease [K10198]
* VMUT_1260: Arabinose ABC transporter, ATP-binding protein [K10199]
* VMUT_1250: hypothetical protein [K10439]
* VMUT_1248: ribose ABC transporter, permease protein [K10440]
* VMUT_1249: ABC-type sugar transport system, ATPase component [K10441; EC 7.5.2.7]
* VMUT_2084: cobalt transport protein [K16785]

The pathway described above: ABC transporters - Vulcanisaeta moutnovskia
KEGG pathway vmo02010
Class: Environmental Information Processing > Membrane transport
